Organism: Neorickettsia sennetsu Miyayama, genome GCF_000013165.1 (Alphaproteobacteria); 5 of 16 orthologous groups of one pathway present.

- RpoA, DNA-directed RNA polymerase, alpha subunit/40 kD subunit (COG0202): NSE_RS01185 (WP_011451686.1, 333 aa)
- RpoB, DNA-directed RNA polymerase, beta subunit/140 kD subunit (COG0085): NSE_RS02735 (WP_011452062.1, 1358 aa)
- RpoC, DNA-directed RNA polymerase, beta' subunit/160 kD subunit (COG0086): NSE_RS02730 (WP_011452061.1, 1375 aa)
- RpoD, DNA-directed RNA polymerase, sigma subunit (sigma70/sigma32) (COG0568): NSE_RS01295 (WP_011451708.1, 620 aa), NSE_RS01415 (WP_011451736.1, 288 aa)
- RpoZ, DNA-directed RNA polymerase, subunit K/omega (COG1758): NSE_RS03975 (WP_011451447.1, 128 aa)
Not found in this genome: RpoE (COG1595), RpoE (COG3343), RpoEps (COG5503), RpoF (COG1460), RpoN (COG1508), FliA (COG1191), RPB5 (COG2012), RPB7 (COG1095), RPB9 (COG1594), RPB11 (COG1761), RPC10 (COG1996)

Pathway or system: RNA polymerase.
